Organism: Chlorella sorokiniana. Proteins placed by automatic annotation (unreviewed entries).

Sub-pathway: lipid IV(A) from (3R)-3-hydroxytetradecanoyl-[acyl-carrier-protein] and UDP-N-acetyl-alpha-D-glucosamine
Step 2 of 6: UDP-3-O-acyl-N-acetylglucosamine deacetylase (EC 3.5.1.108). Genes: C2E21_8816 (A0A2P6TDL0)
  a UDP-3-O-[(3R)-3-hydroxyacyl]-N-acetyl-alpha-D-glucosamine + H2O = a UDP-3-O-[(3R)-3-hydroxyacyl]-alpha-D-glucosamine + acetate [RHEA:67816]

Not placed at a step:
Other members. Genes: C2E21_7230 (A0A2P6THS9)

Pathway: lipid IV(A) biosynthesis (glycolipid biosynthesis) in Chlorella sorokiniana.
